# DNA replication - Xanthomonas hortorum pv. gardneri
KEGG pathway xga03030
Organism: Xanthomonas hortorum pv. gardneri (Prokaryotes > Bacteria > other Gammaproteobacteria > Xanthomonas)
Derived from the reference map by orthology, which does not show that the pathway is active here.
Class: Genetic Information Processing > Replication and repair

[Genes]
  BI317_06415: DNA polymerase III subunit epsilon [K02342; EC 2.7.7.7]
  BI317_08255: DNA polymerase III subunit alpha [K02337; EC 2.7.7.7]
  BI317_06480: DNA polymerase III subunit gamma/tau [K02343; EC 2.7.7.7]
  BI317_06590: DNA polymerase III subunit delta' [K02341; EC 2.7.7.7]
  BI317_08695: DNA polymerase III subunit delta [K02340; EC 2.7.7.7]
  BI317_04295: DNA polymerase III subunit chi [K02339; EC 2.7.7.7]
  BI317_00290: DNA polymerase III subunit beta [K02338; EC 2.7.7.7]
  BI317_25130: hypothetical protein [K02338; EC 2.7.7.7]
  BI317_08650: replicative DNA helicase [K02314; EC 5.6.2.3]
  BI317_15915: replicative DNA helicase [K02314; EC 5.6.2.3]
  BI317_03130: DNA primase [K02316; EC 2.7.7.101]
  BI317_25170: single-stranded DNA-binding protein [K03111]
  BI317_14820: single-stranded DNA-binding protein [K03111]
  BI317_06410: ribonuclease HI [K03469; EC 3.1.26.4]
  BI317_08260: ribonuclease HII [K03470; EC 3.1.26.4]
  BI317_02075: DNA polymerase I [K02335; EC 2.7.7.7]
  BI317_15110: DNA ligase (NAD(+)) LigA [K01972; EC 6.5.1.2]
